Pathway: Arginine biosynthesis - Erythranthe guttata (spotted monkey flower)
KEGG pathway egt00220
Organism: Erythranthe guttata (spotted monkey flower) (Eukaryotes > Plants > Eudicots > Lopseed family)
Genes are placed on KEGG's reference pathway by orthology. The organism may not use every step.
Class: Metabolism > Amino acid metabolism

Ornithine biosynthesis, glutamate => ornithine (module M00028, complete in this genome):
Step 1: L-Glutamate => N-Acetyl-L-glutamate. Acetyl-CoA + L-Glutamate <=> CoA + N-Acetyl-L-glutamate (R00259, EC 2.3.1.1). Catalysed by glutamate N-acetyltransferase / amino-acid N-acetyltransferase: 105952931; amino-acid N-acetyltransferase: NAGS1 (105953507), 105973562.
Step 2: N-Acetyl-L-glutamate => N-Acetyl-L-glutamate 5-phosphate. ATP + N-Acetyl-L-glutamate <=> ADP + N-Acetyl-L-glutamate 5-phosphate (R02649, EC 2.7.2.8). Catalysed by acetylglutamate kinase: 105958285, 105960750.
Step 3: N-Acetyl-L-glutamate 5-phosphate => N-Acetyl-L-glutamate 5-semialdehyde. N-Acetyl-L-glutamate 5-semialdehyde + Orthophosphate + NADP+ <=> N-Acetyl-L-glutamate 5-phosphate + NADPH + H+ (R03443, EC 1.2.1.38). Catalysed by N-acetyl-gamma-glutamyl-phosphate reductase: 105957586.
Step 4: N-Acetyl-L-glutamate 5-semialdehyde => N-Acetylornithine. N-Acetylornithine + 2-Oxoglutarate <=> N-Acetyl-L-glutamate 5-semialdehyde + L-Glutamate (R02283, EC 2.6.1.11). Catalysed by acetylornithine aminotransferase: WIN1 (105972364).
Step 5: N-Acetylornithine => L-Ornithine. N-Acetylornithine + H2O <=> Acetate + L-Ornithine (R00669, EC 3.5.1.14, 3.5.1.16). Catalysed by acetylornithine deacetylase: 105976555; aminoacylase: 105953697, AQI (105954674), 105973033. Alternatively: N-Acetylornithine + L-Glutamate <=> L-Ornithine + N-Acetyl-L-glutamate (R02282, EC 2.3.1.35). Catalysed by glutamate N-acetyltransferase / amino-acid N-acetyltransferase: 105952931.

Arginine biosynthesis, ornithine => arginine (module M00844, complete in this genome):
Step 1: Carbamoyl phosphate + L-Ornithine => L-Citrulline. Carbamoyl phosphate + L-Ornithine <=> Orthophosphate + L-Citrulline (R01398, EC 2.1.3.3). Catalysed by ornithine carbamoyltransferase: OTC (105962460).
Step 2: L-Citrulline + L-Aspartate => N-(L-Arginino)succinate. ATP + L-Citrulline + L-Aspartate <=> AMP + Diphosphate + N-(L-Arginino)succinate (R01954, EC 6.3.4.5). Catalysed by argininosuccinate synthase: 105955249, 105956605.
Step 3: N-(L-Arginino)succinate => L-Arginine + Fumarate. N-(L-Arginino)succinate <=> Fumarate + L-Arginine (R01086, EC 4.3.2.1). Catalysed by argininosuccinate lyase: 105967306.

Ornithine-ammonia cycle (module M00978, partly present):
Step 1: Ammonia => L-Glutamine. ATP + L-Glutamate + Ammonia <=> ADP + Orthophosphate + L-Glutamine (R00253, EC 6.3.1.2). Catalysed by glutamine synthetase: 105958812, 105972354, 105949102, 105961498, 105965103.
Step 2: L-Glutamine => Carbamoyl phosphate. 2 ATP + L-Glutamine + HCO3- + H2O <=> 2 ADP + Orthophosphate + L-Glutamate + Carbamoyl phosphate (R00575, EC 6.3.5.5). Catalysed by carbamoyl-phosphate synthase large subunit: CARB (105972938); carbamoyl-phosphate synthase small subunit: CARA (105951120).
Step 3: Carbamoyl phosphate => L-Citrulline. Reaction R01398 (OTC), as in step 1 of module M00844.
Step 4: L-Citrulline => N-(L-Arginino)succinate. Reaction R01954 (105955249, 105956605), as in step 2 of module M00844.
Step 5: N-(L-Arginino)succinate => L-Arginine. Reaction R01086 (105967306), as in step 3 of module M00844.
Step 6: L-Arginine => CO2 + Ammonia. Reaction R13308. No gene is listed for this step.

Further reactions:
- N-Acetyl-L-citrulline => L-Citrulline. N-Acetyl-L-citrulline + H2O <=> Acetate + L-Citrulline (R09107, EC 3.5.1.16). Catalysed by acetylornithine deacetylase: 105976555.
- L-Arginine => L-Ornithine + Urea. L-Arginine + H2O <=> L-Ornithine + Urea (R00551, EC 3.5.3.1). Catalysed by arginase: ARGAH1 (105963696).
- L-Glutamate <=> Ammonia. L-Glutamate + NAD+ + H2O <=> 2-Oxoglutarate + Ammonia + NADH + H+ (R00243, EC 1.4.1.3). Catalysed by glutamate dehydrogenase (NAD(P)+): GDH1 (105955271), 105960356, 105977851.
- L-Glutamate <=> Ammonia. L-Glutamate + NADP+ + H2O <=> 2-Oxoglutarate + Ammonia + NADPH + H+ (R00248, EC 1.4.1.3, 1.4.1.4). Catalysed by glutamate dehydrogenase (NAD(P)+): GDH1, 105960356, 105977851; glutamate dehydrogenase (NADP+): 105957373.
- L-Arginine <=> L-Citrulline. 2 L-Arginine + 4 Oxygen + 3 NADPH + 3 H+ <=> 2 Nitric oxide + 2 L-Citrulline + 3 NADP+ + 4 H2O (R00557, EC 1.14.13.39). Catalysed by nitric oxide-associated protein 1, plant: NOA1 (105971858).
- L-Glutamine => Ammonia. L-Glutamine + H2O <=> L-Glutamate + Ammonia (R00256, EC 6.3.5.5). Catalysed by carbamoyl-phosphate synthase large subunit: CARB; carbamoyl-phosphate synthase small subunit: CARA.
- Urea => Ammonia + HCO3-. Urea + 2 H2O <=> HCO3- + 2 Ammonia (R13420, EC 3.5.1.5). Catalysed by urease: URE (105970980).
- 2-Oxoglutarate => L-Glutamate. L-Alanine + 2-Oxoglutarate <=> Pyruvate + L-Glutamate (R00258, EC 2.6.1.2). Catalysed by alanine transaminase: 105955960, 105975800; glutamate--glyoxylate aminotransferase: 105968054.
- 2-Oxoglutarate => L-Glutamate. L-Aspartate + 2-Oxoglutarate <=> Oxaloacetate + L-Glutamate (R00355, EC 2.6.1.1). Catalysed by aspartate aminotransferase, chloroplastic: ASP5 (105977063); aspartate aminotransferase, cytoplasmic: ASP3 (105967126), 105962956; aspartate aminotransferase, mitochondrial: ASP1 (105965074).

Modules complete in this genome:
- Ornithine biosynthesis, glutamate => ornithine (M00028)
- Arginine biosynthesis, ornithine => arginine (M00844)
